MapMan bin: Photosynthesis > calvin cycle > NADPH-dependent malate dehydrogenase
Species: Malus domestica
Database: MapMan bin assignment (PLAZA 5.0)
Identifier: 1.2.12
Parent bin: Photosynthesis > calvin cycle

Genes assigned to this bin (2):
- MD02G1243100
- MD07G1073300
